AGORA2 Dorea formicigenerans ERR1022384: Unassigned
Organism: Dorea formicigenerans ERR1022384
4 reactions and 5 genes.

reaction | equation | compartment | EC | gene rule | PMID
OAADC: Oxaloacetate Decarboxylase | H+ + Oxaloacetate => CO2 + Pyruvate | cytosol | 1.1.1.38, 1.1.1.40, 4.1.1.-, 4.1.1.3 | ERR1022384.contigs.RAST.CDS.2693 or ERR1022384.contigs.RAST.CDS.2695 or ERR1022384.contigs.RAST.CDS.2694 | -
r0339: ATP:(R)-Glycerate 3-Phosphotransferase Ec:2.7.1.31 | ATP + D-glycerate => 3-Phospho-D-glycerate + ADP + H+ | cytosol | 2.7.1.31 | ERR1022384.contigs.RAST.CDS.3011 | -
r0422: Isocitrate:NADP+ Oxidoreductase (Decarboxylating) Ec:1.1.1.42 | Isocitrate + NADP+ <=> oxalatosuccinate(3-) + H+ + NADPH | cytosol | 1.1.1.42 | ERR1022384.contigs.RAST.CDS.2991 | -
r0082: Oxalosuccinate:NADP+ Oxidoreductase (Decarboxylating) Ec:1.1.1.42 | oxalatosuccinate(3-) + H+ => 2-Oxoglutarate + CO2 | cytosol | 1.1.1.42 | ERR1022384.contigs.RAST.CDS.2991 | -